Vitamin B6 metabolism - Acinetobacter lactucae
KEGG pathway alc00750
Organism: Acinetobacter lactucae (Prokaryotes > Bacteria > other Gammaproteobacteria > Acinetobacter)
Derived from the reference map by orthology, which does not show that the pathway is active here.
Class: Metabolism > Metabolism of cofactors and vitamins

Pyridoxal phosphate biosynthesis, erythrose-4P => pyridoxal-P (module M00124, partly present)
1. D-Erythrose 4-phosphate <=> 4-Phospho-D-erythronate. Reaction R01825. No gene is listed for this step.
2. 4-Phospho-D-erythronate <=> 2-Oxo-3-hydroxy-4-phosphobutanoate. 4-Phospho-D-erythronate + NAD+ <=> 2-Oxo-3-hydroxy-4-phosphobutanoate + NADH + H+ (R04210, EC 1.1.1.290). Catalysed by erythronate-4-phosphate dehydrogenase: OTEC02_04375.
3. 2-Oxo-3-hydroxy-4-phosphobutanoate <=> O-Phospho-4-hydroxy-L-threonine. O-Phospho-4-hydroxy-L-threonine + 2-Oxoglutarate <=> 2-Oxo-3-hydroxy-4-phosphobutanoate + L-Glutamate (R05085, EC 2.6.1.52). Catalysed by phosphoserine aminotransferase: OTEC02_04465.
4. O-Phospho-4-hydroxy-L-threonine => 2-Amino-3-oxo-4-phosphonooxybutyrate. O-Phospho-4-hydroxy-L-threonine + NAD+ <=> 2-Amino-3-oxo-4-phosphonooxybutyrate + NADH + H+ (R05681, EC 1.1.1.262). Catalysed by 4-hydroxythreonine-4-phosphate dehydrogenase: OTEC02_02535.
5. 2-Amino-3-oxo-4-phosphonooxybutyrate => 3-Amino-2-oxopropyl phosphate. 2-Amino-3-oxo-4-phosphonooxybutyrate <=> 3-Amino-2-oxopropyl phosphate + CO2 (R07406, EC 1.1.1.262). Catalysed by 4-hydroxythreonine-4-phosphate dehydrogenase: OTEC02_02535.
6. 3-Amino-2-oxopropyl phosphate => Pyridoxine phosphate. 3-Amino-2-oxopropyl phosphate + 1-Deoxy-D-xylulose 5-phosphate <=> Pyridoxine phosphate + Orthophosphate + 2 H2O (R05838, EC 2.6.99.2). Catalysed by pyridoxine 5-phosphate synthase: OTEC02_04800.
7. Pyridoxine phosphate => Pyridoxal phosphate. Pyridoxine phosphate + Oxygen <=> Hydrogen peroxide + Pyridoxal phosphate (R00278, EC 1.4.3.5). Catalysed by pyridoxamine 5'-phosphate oxidase: OTEC02_00825.

Further reactions
- O-Phospho-4-hydroxy-L-threonine => 4-Hydroxy-L-threonine. O-Phospho-4-hydroxy-L-threonine + H2O <=> 4-Hydroxy-L-threonine + Orthophosphate (R05086, EC 4.2.3.1). Catalysed by threonine synthase: OTEC02_17575.
- Pyridoxine <=> Pyridoxal. Pyridoxine + Oxygen <=> Pyridoxal + Hydrogen peroxide (R01711, EC 1.4.3.5). Catalysed by pyridoxamine 5'-phosphate oxidase: OTEC02_00825.
- Pyridoxamine phosphate => Pyridoxal phosphate. Pyridoxamine phosphate + H2O + Oxygen <=> Pyridoxal phosphate + Ammonia + Hydrogen peroxide (R00277, EC 1.4.3.5). Catalysed by pyridoxamine 5'-phosphate oxidase: OTEC02_00825.
- Pyridoxamine <=> Pyridoxal. Pyridoxamine + H2O + Oxygen <=> Pyridoxal + Ammonia + Hydrogen peroxide (R01710, EC 1.4.3.5). Catalysed by pyridoxamine 5'-phosphate oxidase: OTEC02_00825.
